Energy Metabolism in Xanthobacter autotrophicus Py2
Subsystem of EMBL GEMs Xanthobacter autotrophicus Py2, a genome-scale metabolic model of Xanthobacter autotrophicus Py2. It holds 4 reactions and 9 genes.
The model file names no subsystems; reactions are grouped by the subsystem or pathway that their identifiers have in BiGG, VMH, KEGG or MetaCyc, so a group may be only a fragment of its pathway.

reaction | equation | compartment | EC | gene rule | PMID
Quinon:iron(III) oxidoreductase | 2 Fe3+ [extracellular space] + Ubiquinol [cytosol] -> 2 Fe2+ [extracellular space] + 2 H+ [extracellular space] + Ubiquinone [cytosol] | several | - | - | -
Hydrogenase (menaquinone8: 2 protons) | 2 H+ [cytosol] + H2 [cytosol] + Menaquinone 8 [cytosol] -> Menaquinol 8 [cytosol] + 2 H+ [extracellular space] | several | - | WP_012114201.1 and WP_012114202.1 and WP_012114203.1 | -
NAD:FAD oxidoreductase | FADH2 + 2 NAD+ + Ferredoxin (reduced form 4:2) <-> FAD + 2 NADH + Ferredoxin (oxidized form 4:2) | cytosol | - | (WP_011995819.1 and WP_011995820.1) or (WP_012112939.1 and WP_012112940.1) | -
NADH dehydrogenase | 3 H+ [cytosol] + NADH [cytosol] + Ubiquinone [cytosol] -> NAD+ [cytosol] + 2 H+ [extracellular space] + Ubiquinol [cytosol] | several | - | WP_012113607.1 or WP_012115904.1 | -